Heme O biosynthesis in Pseudomonas wadenswilerensis

Class: Porphyrin-containing compound metabolism. Proteins placed by automatic annotation (unreviewed entries).

Sub-pathway: heme O from protoheme
Step 1 of 1: heme o synthase (EC 2.5.1.141). Genes: cyoE1 (CCOS864_00053, A0A380SRN0), cyoE2 (CCOS864_04678, A0A380T4L5)
  heme b + (2E,6E)-farnesyl diphosphate + H2O = Fe(II)-heme o + diphosphate [RHEA:28070]
